Biotin biosynthesis in Pseudomonas savastanoi pv. phaseolicola 1448A

Class: Cofactor biosynthesis. Proteins placed by automatic annotation (unreviewed entries).

Sub-pathway: 7,8-diaminononanoate from 8-amino-7-oxononanoate (SAM route)
Step 1 of 1: adenosylmethionine--8-amino-7-oxononanoate transaminase (EC 2.6.1.62). Genes: bioA1 (PSPPH_0445, Q48PC1)
  (8S)-8-amino-7-oxononanoate + S-adenosyl-L-methionine = S-adenosyl-4-methylsulfanyl-2-oxobutanoate + (7R,8S)-7,8-diammoniononanoate [RHEA:16861]

Sub-pathway: biotin from 7,8-diaminononanoate
Step 1 of 2: dethiobiotin synthase (EC 6.3.3.3). Genes: bioD (PSPPH_4717, Q48CS5)
  (7R,8S)-7,8-diammoniononanoate + CO2 + ATP = (4R,5S)-dethiobiotin + ADP + phosphate + 3 H(+) [RHEA:15805]

Not placed at a step:
Member: malonyl-[acyl-carrier protein] O-methyltransferase (EC 2.1.1.197). Genes: bioC (PSPPH_4718, Q48CS4)
  malonyl-[ACP] + S-adenosyl-L-methionine = malonyl-[ACP] methyl ester + S-adenosyl-L-homocysteine [RHEA:17105]
